Glutathione metabolism in Nitrospirillum amazonense

Class: Sulfur metabolism. Proteins placed by automatic annotation (unreviewed entries).

Member: gamma-glutamyltransferase (EC 2.3.2.2); glutathione gamma-glutamate hydrolase (EC 3.4.19.13). Genes: FBZ88_107203 (A0A560FZF8), FBZ88_107231 (A0A560FZS0)
  an N-terminal (5-L-glutamyl)-[peptide] + an alpha-amino acid = 5-L-glutamyl amino acid + an N-terminal L-alpha-aminoacyl-[peptide] [RHEA:23904]
  an S-substituted glutathione + H2O = an S-substituted L-cysteinylglycine + L-glutamate [RHEA:59468]
  glutathione + H2O = L-cysteinylglycine + L-glutamate [RHEA:28807]
Member: glutathione gamma-glutamate hydrolase (EC 3.4.19.13); gamma-glutamyltransferase (EC 2.3.2.2). Genes: FBZ90_102117 (A0A560HFG7)
  an S-substituted glutathione + H2O = an S-substituted L-cysteinylglycine + L-glutamate [RHEA:59468]
  an N-terminal (5-L-glutamyl)-[peptide] + an alpha-amino acid = 5-L-glutamyl amino acid + an N-terminal L-alpha-aminoacyl-[peptide] [RHEA:23904]
  glutathione + H2O = L-cysteinylglycine + L-glutamate [RHEA:28807]
Member: glutathione gamma-glutamate hydrolase (EC 3.4.19.13); gamma-glutamyltransferase (EC 2.3.2.2). Genes: FBZ90_10288 (A0A560HFD3)
  an S-substituted glutathione + H2O = an S-substituted L-cysteinylglycine + L-glutamate [RHEA:59468]
  glutathione + H2O = L-cysteinylglycine + L-glutamate [RHEA:28807]
  an N-terminal (5-L-glutamyl)-[peptide] + an alpha-amino acid = 5-L-glutamyl amino acid + an N-terminal L-alpha-aminoacyl-[peptide] [RHEA:23904]
